Erythritol degradation in Azospirillum griseum

Class: Carbohydrate metabolism. Proteins placed by automatic annotation (unreviewed entries).

Member: L-erythrulose-1-phosphate isomerase (EC 5.3.1.33). Genes: tpiA (EJ903_03465, A0A3S0K7B5)
  L-erythrulose 1-phosphate = D-erythrulose 4-phosphate [RHEA:49588]
